DNA replication in Paenibacillus lycopersici

Class: Genetic information processing. Proteins placed by automatic annotation (unreviewed entries).

Member: ribonucleoside-diphosphate reductase (EC 1.17.4.1). Genes: GXP70_23635 (A0A6C0G3Q8), GXP70_23640 (A0A6C0G569)
  a 2'-deoxyribonucleoside 5'-diphosphate + [thioredoxin]-disulfide + H2O = a ribonucleoside 5'-diphosphate + [thioredoxin]-dithiol [RHEA:23252]
